A KEGG organism pathway
Organism: Streptomyces glaucescens (Prokaryotes > Bacteria > Actinomycetota > Streptomyces)
The steps and any description are KEGG's general ones. This genome's genes are matched to them by orthology.

Reaction sequence 1
1. D-Glucose 1-phosphate => dTDP-glucose. dTTP + D-Glucose 1-phosphate <=> Diphosphate + dTDP-glucose (R02328, EC 2.7.7.24). Catalysed by glucose-1-phosphate thymidylyltransferase: strD (SGLAU_01190), gacA (SGLAU_00980).
2. dTDP-glucose => dTDP-4-oxo-6-deoxy-D-glucose. dTDP-glucose <=> dTDP-4-oxo-6-deoxy-D-glucose + H2O (R06513, EC 4.2.1.46). Catalysed by dTDP-glucose 4,6-dehydratase: strE (SGLAU_01195), SGLAU_04690, SGLAU_04755, gacB (SGLAU_00975).
3. dTDP-4-oxo-6-deoxy-D-glucose <=> dTDP-4-dehydro-beta-L-rhamnose (R06514, EC 5.1.3.13). Catalysed by dTDP-4-dehydrorhamnose 3,5-epimerase: strM (SGLAU_01205), strX (SGLAU_01125).
4. dTDP-4-dehydro-beta-L-rhamnose => dTDP-L-rhamnose. dTDP-L-rhamnose + NADP+ <=> dTDP-4-dehydro-beta-L-rhamnose + NADPH + H+ (R02777, EC 1.1.1.133). Catalysed by dTDP-4-dehydrorhamnose reductase: strL (SGLAU_01200).

This pathway is Polyketide sugar unit biosynthesis - Streptomyces glaucescens.
KEGG pathway sgu00523
Class: Metabolism > Metabolism of terpenoids and polyketides

Modules complete in this genome
* dTDP-L-Rha biosynthesis, Glc-1P => dTDP-L-Rha (M00793)
